S-adenosyl-L-methionine biosynthesis in Actinoplanes teichomyceticus

Class: Amino-acid biosynthesis. Proteins placed by automatic annotation (unreviewed entries).

Sub-pathway: S-adenosyl-L-methionine from L-methionine
Step 1 of 1: methionine adenosyltransferase (EC 2.5.1.6). Genes: metK (FHX34_104449, E5RLP9)
  L-methionine + ATP + H2O = S-adenosyl-L-methionine + phosphate + diphosphate [RHEA:21080]
